Dimethylallyl diphosphate biosynthesis in Nothocercus nigrocapillus

Class: Isoprenoid biosynthesis. Proteins placed by automatic annotation (unreviewed entries).

Sub-pathway: dimethylallyl diphosphate from isopentenyl diphosphate
Step 1 of 1: isopentenyl-diphosphate Delta-isomerase (EC 5.3.3.2). Genes: Idi1 (NOTNIG_R06517, A0A851SQU3)
  isopentenyl diphosphate = dimethylallyl diphosphate [RHEA:23284]
